Glycosylphosphatidylinositol-anchor biosynthesis in Microbispora cellulosiformans

Class: Glycolipid biosynthesis. Proteins placed by automatic annotation (unreviewed entries).

Other members. Genes: F5972_34235 (A0A5J5JUL4), F5972_06830 (A0A5J5K991)
